MapMan bin: Photosynthesis > photophosphorylation > cytochrome b6/f complex > assembly > assembly factor (HCF222)
Species: Panicum hallii
Database: MapMan bin assignment (PLAZA 5.0)
Identifier: 1.1.2.9.4
Parent bin: Photosynthesis > photophosphorylation > cytochrome b6/f complex > assembly

Genes assigned to this bin (1):
- Pahal.9G430900
